Regulon: Manes.06G079000 targets
Species: Manihot esculenta
Database: PlantRegMap
Method: promoter motif matches that lie in conserved elements or pass the FunTFBS conservation filter

Targets with a functional binding site (FunTFBS) (115):
Manes.11G018700 Manes.12G010600 Manes.06G156400 Manes.07G134100 Manes.05G052400 Manes.05G096800 Manes.05G080100 Manes.11G110400 Manes.04G165400 Manes.08G168100 Manes.04G145600 Manes.08G154300 Manes.06G176100 Manes.05G080600 Manes.03G181100 Manes.09G156400 Manes.03G171000 Manes.01G046200 Manes.11G163500 Manes.06G046800 Manes.15G128900 Manes.01G228300 Manes.15G051200 Manes.05G154200 Manes.05G052500
Manes.12G104100 Manes.05G070900 Manes.18G019300 Manes.01G265400 Manes.15G173400 Manes.05G121400 Manes.01G068400 Manes.06G158800 Manes.10G007600 Manes.07G074400 Manes.14G161500 Manes.04G124900 Manes.07G104800 Manes.02G198200 Manes.09G019600 Manes.05G012000 Manes.02G027000 Manes.14G165500 Manes.15G157500 Manes.07G130600 Manes.03G160600 Manes.06G105100 Manes.02G102200 Manes.09G098500 Manes.01G187000
Manes.13G002200 Manes.06G135200 Manes.13G026800 Manes.11G157700 Manes.10G099500 Manes.18G063000 Manes.09G032600 Manes.03G129200 Manes.10G025500 Manes.05G008300 Manes.09G032500 Manes.13G010100 Manes.13G084800 Manes.14G009300 Manes.01G123500 Manes.14G081000 Manes.14G127600 Manes.01G153200 Manes.15G084800 Manes.16G044100 Manes.05G044600 Manes.05G016200 Manes.06G128200 Manes.09G156500 Manes.15G060400
Manes.14G059500 Manes.09G061100 Manes.13G023100 Manes.01G090300 Manes.14G113800 Manes.04G064300 Manes.14G170000 Manes.06G105200 Manes.14G172400 Manes.11G089600 Manes.05G063700 Manes.12G015500 Manes.03G150300 Manes.15G112200 Manes.16G016400 Manes.16G087300 Manes.05G061200 Manes.14G009200 Manes.09G057400 Manes.12G071000 Manes.14G009500 Manes.06G109200 Manes.14G065600 Manes.11G132300 Manes.11G000900
Manes.02G040100 Manes.08G018600 Manes.02G013200 Manes.02G161300 Manes.11G051200 Manes.05G026700 Manes.18G078600 Manes.15G109000 Manes.13G141500 Manes.07G133500 Manes.06G094100 Manes.06G080300 Manes.17G116600 Manes.05G204900 Manes.11G141700

Targets with a motif in a conserved element (235):
Manes.18G044000 Manes.15G040500 Manes.02G166000 Manes.17G075800 Manes.16G022500 Manes.03G114200 Manes.17G099100 Manes.08G074200 Manes.12G042700 Manes.06G113600 Manes.02G131500 Manes.08G046500 Manes.03G205000 Manes.09G110600 Manes.05G135400 Manes.16G115400 Manes.18G044100 Manes.04G061500 Manes.14G138700 Manes.14G003500 Manes.18G046200 Manes.05G029800 Manes.01G255300 Manes.14G029600 Manes.08G147700
Manes.01G250500 Manes.09G145600 Manes.03G063500 Manes.13G016200 Manes.01G263300 Manes.12G066300 Manes.01G230000 Manes.14G003400 Manes.11G134300 Manes.10G130300 Manes.14G099500 Manes.05G177400 Manes.13G066900 Manes.14G095800 Manes.06G122900 Manes.16G110400 Manes.03G149600 Manes.04G146400 Manes.10G047300 Manes.04G071500 Manes.01G094200 Manes.16G006000 Manes.09G068100 Manes.06G028300 Manes.12G118500
Manes.14G043300 Manes.15G059300 Manes.S096900 Manes.17G034200 Manes.01G181700 Manes.14G063700 Manes.05G084300 Manes.16G136500 Manes.15G136100 Manes.01G232600 Manes.06G040400 Manes.01G257300 Manes.05G110000 Manes.06G139100 Manes.16G038700 Manes.13G127100 Manes.13G116500 Manes.05G061400 Manes.01G099100 Manes.03G042500 Manes.06G163500 Manes.06G173700 Manes.12G025900 Manes.14G002800 Manes.02G094300
Manes.06G147900 Manes.11G162000 Manes.08G100100 Manes.07G110100 Manes.07G134600 Manes.01G212300 Manes.07G077100 Manes.16G084600 Manes.04G001500 Manes.11G086600 Manes.10G029300 Manes.01G035000 Manes.13G012400 Manes.06G103300 Manes.18G051100 Manes.14G086200 Manes.14G002900 Manes.S051700 Manes.13G025100 Manes.02G081100 Manes.17G068500 Manes.18G094200 Manes.12G143500 Manes.13G121100 Manes.06G121500
Manes.08G097500 Manes.16G020700 Manes.13G028600 Manes.05G167100 Manes.14G012700 Manes.15G103600 Manes.10G074000 Manes.02G096700 Manes.14G048200 Manes.14G049000 Manes.02G128600 Manes.13G136900 Manes.14G049200 Manes.09G071800 Manes.12G017100 Manes.06G090100 Manes.02G043500 Manes.02G077400 Manes.02G032500 Manes.15G081900 Manes.18G021600 Manes.05G013500 Manes.16G119900 Manes.02G089900 Manes.13G023500
Manes.02G155300 Manes.09G149000 Manes.11G007000 Manes.18G070300 Manes.12G048000 Manes.12G011500 Manes.18G070200 Manes.09G059900 Manes.18G091300 Manes.03G017500 Manes.11G126600 Manes.01G127500 Manes.08G116400 Manes.15G032200 Manes.15G167500 Manes.03G002600 Manes.03G192700 Manes.04G094200 Manes.18G037600 Manes.15G099000 Manes.04G146300 Manes.06G093900 Manes.06G121400 Manes.12G103600 Manes.06G127300
Manes.15G076000 Manes.11G094700 Manes.15G026800 Manes.16G057700 Manes.03G119500 Manes.01G098000 Manes.16G085300 Manes.17G097100 Manes.02G126600 Manes.12G116800 Manes.06G164200 Manes.07G122500 Manes.11G045200 Manes.18G075500 Manes.18G058800 Manes.10G037400 Manes.05G017200 Manes.14G032100 Manes.03G081000 Manes.14G030700 Manes.09G105600 Manes.13G108000 Manes.01G104700 Manes.12G067400 Manes.11G006200
Manes.06G163600 Manes.12G006700 Manes.15G068100 Manes.14G035300 Manes.11G150400 Manes.05G031700 Manes.11G006900 Manes.06G131000 Manes.02G148900 Manes.12G018300 Manes.04G088800 Manes.05G133600 Manes.04G130000 Manes.04G117400 Manes.05G000500 Manes.03G004400 Manes.01G239500 Manes.03G197200 Manes.03G105000 Manes.06G048300 Manes.08G105900 Manes.01G235400 Manes.06G168900 Manes.18G040800 Manes.05G050800
Manes.02G163700 Manes.15G023000 Manes.03G085600 Manes.05G107200 Manes.09G036700 Manes.16G094800 Manes.14G027100 Manes.15G011400 Manes.12G112800 Manes.06G031800 Manes.04G118400 Manes.17G106600 Manes.07G024700 Manes.02G061100 Manes.02G047300 Manes.13G073500 Manes.08G081500 Manes.05G157300 Manes.10G102300 Manes.05G135200 Manes.09G154300 Manes.10G123200 Manes.14G039100 Manes.01G162300 Manes.02G035300
Manes.14G051200 Manes.04G129900 Manes.07G142100 Manes.18G006100 Manes.S089300 Manes.09G161600 Manes.05G181700 Manes.03G051800 Manes.11G099200 Manes.07G020100
